# Veronica longifolia (part 2 of 3)

GT1+GT1 (6): DAVELO1EN1_LOCUS14409 [CAN4754572.1]; DAVELO1EN1_LOCUS15514 [CAN4755677.1]; DAVELO1EN1_LOCUS26286 [CAN4767445.1]; DAVELO1EN1_LOCUS775 [CAN4740938.1]; DAVELO1EN1_LOCUS8779 [CAN4748942.1]; DAVELO1EN1_LOCUS5029 [CAN4745192.1]
GT2 (68): DAVELO1EN1_LOCUS20801 [CAN4761380.1]; DAVELO1EN1_LOCUS2289 [CAN4742452.1]; DAVELO1EN1_LOCUS6527 [CAN4746690.1]; DAVELO1EN1_LOCUS1028 [CAN4741191.1]; DAVELO1EN1_LOCUS28650 [CAN4769809.1]; DAVELO1EN1_LOCUS16840 [CAN4757014.1]; DAVELO1EN1_LOCUS20938 [CAN4761517.1]; DAVELO1EN1_LOCUS744 [CAN4740907.1]; DAVELO1EN1_LOCUS23200 [CAN4764087.1]; DAVELO1EN1_LOCUS27375 [CAN4768534.1]; DAVELO1EN1_LOCUS18203 [CAN4758395.1]; DAVELO1EN1_LOCUS10458 [CAN4750621.1]; DAVELO1EN1_LOCUS6483 [CAN4746646.1]; DAVELO1EN1_LOCUS18182 [CAN4758374.1]; DAVELO1EN1_LOCUS29995 [CAN4771154.1]; DAVELO1EN1_LOCUS7259 [CAN4747422.1]; DAVELO1EN1_LOCUS29837 [CAN4770996.1]; DAVELO1EN1_LOCUS4812 [CAN4744975.1]; DAVELO1EN1_LOCUS10898 [CAN4751061.1]; DAVELO1EN1_LOCUS19028 [CAN4759377.1]; DAVELO1EN1_LOCUS10897 [CAN4751060.1]; DAVELO1EN1_LOCUS24159 [CAN4765255.1]; DAVELO1EN1_LOCUS29859 [CAN4771018.1]; DAVELO1EN1_LOCUS12351 [CAN4752514.1]; DAVELO1EN1_LOCUS26378 [CAN4767537.1]; DAVELO1EN1_LOCUS12815 [CAN4752978.1]; DAVELO1EN1_LOCUS8958 [CAN4749121.1]; DAVELO1EN1_LOCUS30088 [CAN4771247.1]; DAVELO1EN1_LOCUS15693 [CAN4755856.1]; DAVELO1EN1_LOCUS10830 [CAN4750993.1]; DAVELO1EN1_LOCUS5446 [CAN4745609.1]; DAVELO1EN1_LOCUS23618 [CAN4764663.1]; DAVELO1EN1_LOCUS8171 [CAN4748334.1]; DAVELO1EN1_LOCUS19599 [CAN4759967.1]; DAVELO1EN1_LOCUS12401 [CAN4752564.1]; DAVELO1EN1_LOCUS26992 [CAN4768151.1]; DAVELO1EN1_LOCUS23833 [CAN4764879.1]; DAVELO1EN1_LOCUS10860 [CAN4751023.1]; DAVELO1EN1_LOCUS5272 [CAN4745435.1]; DAVELO1EN1_LOCUS22809 [CAN4763696.1]; DAVELO1EN1_LOCUS14854 [CAN4755017.1]; DAVELO1EN1_LOCUS20703 [CAN4761274.1]; DAVELO1EN1_LOCUS6747 [CAN4746910.1]; DAVELO1EN1_LOCUS4972 [CAN4745135.1]; DAVELO1EN1_LOCUS18131 [CAN4758322.1]; DAVELO1EN1_LOCUS19938 [CAN4760446.1]; DAVELO1EN1_LOCUS12262 (fragment) [CAN4752425.1]; DAVELO1EN1_LOCUS14489 [CAN4754652.1]; DAVELO1EN1_LOCUS6601 [CAN4746764.1]; DAVELO1EN1_LOCUS23786 (fragment) [CAN4764832.1]; DAVELO1EN1_LOCUS17026 [CAN4757204.1]; DAVELO1EN1_LOCUS14277 [CAN4754440.1]; DAVELO1EN1_LOCUS2704 [CAN4742867.1]; DAVELO1EN1_LOCUS2091 [CAN4742254.1]; DAVELO1EN1_LOCUS7680 (fragment) [CAN4747843.1]; DAVELO1EN1_LOCUS27674 [CAN4768833.1]; DAVELO1EN1_LOCUS3208 [CAN4743371.1]; DAVELO1EN1_LOCUS23199 [CAN4764086.1]; DAVELO1EN1_LOCUS10634 [CAN4750797.1]; DAVELO1EN1_LOCUS27751 [CAN4768910.1]; DAVELO1EN1_LOCUS23987 [CAN4765075.1]; DAVELO1EN1_LOCUS26359 [CAN4767518.1]; DAVELO1EN1_LOCUS16272 (fragment) [CAN4756437.1]; DAVELO1EN1_LOCUS22393 [CAN4763280.1]; DAVELO1EN1_LOCUS28774 [CAN4769933.1]; DAVELO1EN1_LOCUS1466 [CAN4741629.1]; DAVELO1EN1_LOCUS21880 [CAN4762619.1]; DAVELO1EN1_LOCUS20923 [CAN4761502.1]
GT2+GT2 (1): DAVELO1EN1_LOCUS383 [CAN4740546.1]
GT4 (28): DAVELO1EN1_LOCUS26221 [CAN4767380.1]; DAVELO1EN1_LOCUS4914 [CAN4745077.1]; DAVELO1EN1_LOCUS17585 [CAN4757769.1]; DAVELO1EN1_LOCUS22926 [CAN4763813.1]; DAVELO1EN1_LOCUS25031 [CAN4766190.1]; DAVELO1EN1_LOCUS21303 [CAN4761985.1]; DAVELO1EN1_LOCUS8733 [CAN4748896.1]; DAVELO1EN1_LOCUS13922 [CAN4754085.1]; DAVELO1EN1_LOCUS5547 [CAN4745710.1]; DAVELO1EN1_LOCUS10658 [CAN4750821.1]; DAVELO1EN1_LOCUS29396 [CAN4770555.1]; DAVELO1EN1_LOCUS19458 [CAN4759807.1]; DAVELO1EN1_LOCUS7129 [CAN4747292.1]; DAVELO1EN1_LOCUS18024 [CAN4758212.1]; DAVELO1EN1_LOCUS28285 [CAN4769444.1]; DAVELO1EN1_LOCUS16952 [CAN4757130.1]; DAVELO1EN1_LOCUS6035 [CAN4746198.1]; DAVELO1EN1_LOCUS1834 [CAN4741997.1]; DAVELO1EN1_LOCUS18887 [CAN4759236.1]; DAVELO1EN1_LOCUS1768 [CAN4741931.1]; DAVELO1EN1_LOCUS12841 [CAN4753004.1]; DAVELO1EN1_LOCUS16349 [CAN4756515.1]; DAVELO1EN1_LOCUS177 [CAN4740340.1]; DAVELO1EN1_LOCUS27169 [CAN4768328.1]; DAVELO1EN1_LOCUS16615 [CAN4756787.1]; DAVELO1EN1_LOCUS29171 [CAN4770330.1]; DAVELO1EN1_LOCUS19730 [CAN4760149.1]; DAVELO1EN1_LOCUS4044 [CAN4744207.1]
GT5 (8): DAVELO1EN1_LOCUS514 [CAN4740677.1]; DAVELO1EN1_LOCUS3027 [CAN4743190.1]; DAVELO1EN1_LOCUS6378 [CAN4746541.1]; DAVELO1EN1_LOCUS15444 [CAN4755607.1]; DAVELO1EN1_LOCUS10711 (fragment) [CAN4750874.1]; DAVELO1EN1_LOCUS22717 [CAN4763604.1]; DAVELO1EN1_LOCUS28038 [CAN4769197.1]; DAVELO1EN1_LOCUS299 [CAN4740462.1]
GT8 (57): DAVELO1EN1_LOCUS9991 [CAN4750154.1]; DAVELO1EN1_LOCUS28412 [CAN4769571.1]; DAVELO1EN1_LOCUS7562 [CAN4747725.1]; DAVELO1EN1_LOCUS8165 [CAN4748328.1]; DAVELO1EN1_LOCUS5036 [CAN4745199.1]; DAVELO1EN1_LOCUS7281 [CAN4747444.1]; DAVELO1EN1_LOCUS20602 [CAN4761144.1]; DAVELO1EN1_LOCUS21029 (fragment) [CAN4761608.1]; DAVELO1EN1_LOCUS6704 [CAN4746867.1]; DAVELO1EN1_LOCUS18088 [CAN4758278.1]; DAVELO1EN1_LOCUS877 [CAN4741040.1]; DAVELO1EN1_LOCUS22355 [CAN4763242.1]; DAVELO1EN1_LOCUS14367 [CAN4754530.1]; DAVELO1EN1_LOCUS2519 [CAN4742682.1]; DAVELO1EN1_LOCUS8714 [CAN4748877.1]; DAVELO1EN1_LOCUS6718 [CAN4746881.1]; DAVELO1EN1_LOCUS969 [CAN4741132.1]; DAVELO1EN1_LOCUS15220 [CAN4755383.1]; DAVELO1EN1_LOCUS23834 [CAN4764880.1]; DAVELO1EN1_LOCUS15822 [CAN4755985.1]; DAVELO1EN1_LOCUS24471 [CAN4765567.1]; DAVELO1EN1_LOCUS15459 [CAN4755622.1]; DAVELO1EN1_LOCUS18813 [CAN4759159.1]; DAVELO1EN1_LOCUS25595 [CAN4766754.1]; DAVELO1EN1_LOCUS15119 [CAN4755282.1]; DAVELO1EN1_LOCUS20601 [CAN4761142.1]; DAVELO1EN1_LOCUS9457 [CAN4749620.1]; DAVELO1EN1_LOCUS2998 [CAN4743161.1]; DAVELO1EN1_LOCUS21783 [CAN4762522.1]; DAVELO1EN1_LOCUS5228 [CAN4745391.1]; DAVELO1EN1_LOCUS3009 [CAN4743172.1]; DAVELO1EN1_LOCUS17809 [CAN4757995.1]; DAVELO1EN1_LOCUS3401 [CAN4743564.1]; DAVELO1EN1_LOCUS21826 [CAN4762565.1]; DAVELO1EN1_LOCUS25142 [CAN4766301.1]; DAVELO1EN1_LOCUS27866 [CAN4769025.1]; DAVELO1EN1_LOCUS25076 [CAN4766235.1]; DAVELO1EN1_LOCUS25834 [CAN4766993.1]; DAVELO1EN1_LOCUS23907 [CAN4764953.1]; DAVELO1EN1_LOCUS8800 [CAN4748963.1]; DAVELO1EN1_LOCUS5107 [CAN4745270.1]; DAVELO1EN1_LOCUS21760 [CAN4762499.1]; DAVELO1EN1_LOCUS4417 [CAN4744580.1]; DAVELO1EN1_LOCUS17490 [CAN4757674.1]; DAVELO1EN1_LOCUS25513 [CAN4766672.1]; DAVELO1EN1_LOCUS12963 [CAN4753126.1]; DAVELO1EN1_LOCUS22853 [CAN4763740.1]; DAVELO1EN1_LOCUS12459 (fragment) [CAN4752622.1]; DAVELO1EN1_LOCUS24438 (fragment) [CAN4765534.1]; DAVELO1EN1_LOCUS8122 [CAN4748285.1]; DAVELO1EN1_LOCUS21972 [CAN4762711.1]; DAVELO1EN1_LOCUS2656 [CAN4742819.1]; DAVELO1EN1_LOCUS29734 [CAN4770893.1]; DAVELO1EN1_LOCUS3772 [CAN4743935.1]; DAVELO1EN1_LOCUS18008 [CAN4758196.1]; DAVELO1EN1_LOCUS28233 [CAN4769392.1]; DAVELO1EN1_LOCUS26906 (fragment) [CAN4768065.1]
GT10 (4): DAVELO1EN1_LOCUS20445 [CAN4760953.1]; DAVELO1EN1_LOCUS29928 [CAN4771087.1]; DAVELO1EN1_LOCUS30335 [CAN4771494.1]; DAVELO1EN1_LOCUS20862 [CAN4761441.1]
GT13 (1): DAVELO1EN1_LOCUS22676 [CAN4763563.1]
GT14 (13): DAVELO1EN1_LOCUS2812 [CAN4742975.1]; DAVELO1EN1_LOCUS253 [CAN4740416.1]; DAVELO1EN1_LOCUS12297 [CAN4752460.1]; DAVELO1EN1_LOCUS29552 [CAN4770711.1]; DAVELO1EN1_LOCUS27571 [CAN4768730.1]; DAVELO1EN1_LOCUS21377 [CAN4762059.1]; DAVELO1EN1_LOCUS11885 [CAN4752048.1]; DAVELO1EN1_LOCUS11209 [CAN4751372.1]; DAVELO1EN1_LOCUS10803 [CAN4750966.1]; DAVELO1EN1_LOCUS1418 [CAN4741581.1]; DAVELO1EN1_LOCUS2654 [CAN4742817.1]; DAVELO1EN1_LOCUS18315 [CAN4758509.1]; DAVELO1EN1_LOCUS15735 [CAN4755898.1]
GT16 (1): DAVELO1EN1_LOCUS18390 [CAN4758586.1]
GT17 (10): DAVELO1EN1_LOCUS14000 [CAN4754163.1]; DAVELO1EN1_LOCUS25453 [CAN4766612.1]; DAVELO1EN1_LOCUS3383 [CAN4743546.1]; DAVELO1EN1_LOCUS21631 [CAN4762370.1]; DAVELO1EN1_LOCUS13376 [CAN4753539.1]; DAVELO1EN1_LOCUS7449 [CAN4747612.1]; DAVELO1EN1_LOCUS9561 [CAN4749724.1]; DAVELO1EN1_LOCUS18705 [CAN4758995.1]; DAVELO1EN1_LOCUS3576 [CAN4743739.1]; DAVELO1EN1_LOCUS14976 [CAN4755139.1]
GT19 (1): DAVELO1EN1_LOCUS4925 [CAN4745088.1]
GT20 (16): DAVELO1EN1_LOCUS842 [CAN4741005.1]; DAVELO1EN1_LOCUS19173 [CAN4759522.1]; DAVELO1EN1_LOCUS18901 [CAN4759250.1]; DAVELO1EN1_LOCUS18618 [CAN4758908.1]; DAVELO1EN1_LOCUS13271 [CAN4753434.1]; DAVELO1EN1_LOCUS10916 [CAN4751079.1]; DAVELO1EN1_LOCUS25707 [CAN4766866.1]; DAVELO1EN1_LOCUS11783 [CAN4751946.1]; DAVELO1EN1_LOCUS18114 [CAN4758305.1]; DAVELO1EN1_LOCUS3880 [CAN4744043.1]; DAVELO1EN1_LOCUS12411 [CAN4752574.1]; DAVELO1EN1_LOCUS25529 [CAN4766688.1]; DAVELO1EN1_LOCUS3554 [CAN4743717.1]; DAVELO1EN1_LOCUS14990 [CAN4755153.1]; DAVELO1EN1_LOCUS18279 [CAN4758473.1]; DAVELO1EN1_LOCUS24972 [CAN4766131.1]
GT21 (3): DAVELO1EN1_LOCUS17963 [CAN4758151.1]; DAVELO1EN1_LOCUS12268 [CAN4752431.1]; DAVELO1EN1_LOCUS644 [CAN4740807.1]
GT22 (4): DAVELO1EN1_LOCUS13268 [CAN4753431.1]; DAVELO1EN1_LOCUS27903 [CAN4769062.1]; DAVELO1EN1_LOCUS11782 [CAN4751945.1]; DAVELO1EN1_LOCUS28694 [CAN4769853.1]
GT24 (2): DAVELO1EN1_LOCUS7237 [CAN4747400.1]; DAVELO1EN1_LOCUS28351 [CAN4769510.1]
GT28 (6): DAVELO1EN1_LOCUS16956 [CAN4757134.1]; DAVELO1EN1_LOCUS1500 [CAN4741663.1]; DAVELO1EN1_LOCUS13209 [CAN4753372.1]; DAVELO1EN1_LOCUS27743 [CAN4768902.1]; DAVELO1EN1_LOCUS6595 [CAN4746758.1]; DAVELO1EN1_LOCUS25212 [CAN4766371.1]
GT29 (6): DAVELO1EN1_LOCUS23778 [CAN4764824.1]; DAVELO1EN1_LOCUS10272 [CAN4750435.1]; DAVELO1EN1_LOCUS24766 [CAN4765925.1]; DAVELO1EN1_LOCUS5435 [CAN4745598.1]; DAVELO1EN1_LOCUS15594 [CAN4755757.1]; DAVELO1EN1_LOCUS3992 [CAN4744155.1]
GT30 (1): DAVELO1EN1_LOCUS22769 [CAN4763656.1]
GT31 (48): DAVELO1EN1_LOCUS17902 [CAN4758089.1]; DAVELO1EN1_LOCUS23410 [CAN4764455.1]; DAVELO1EN1_LOCUS13282 [CAN4753445.1]; DAVELO1EN1_LOCUS350 [CAN4740513.1]; DAVELO1EN1_LOCUS20882 [CAN4761461.1]; DAVELO1EN1_LOCUS17943 [CAN4758131.1]; DAVELO1EN1_LOCUS5495 [CAN4745658.1]; DAVELO1EN1_LOCUS13943 [CAN4754106.1]; DAVELO1EN1_LOCUS23463 [CAN4764508.1]; DAVELO1EN1_LOCUS15586 [CAN4755749.1]; DAVELO1EN1_LOCUS951 [CAN4741114.1]; DAVELO1EN1_LOCUS21055 [CAN4761634.1]; DAVELO1EN1_LOCUS27460 [CAN4768619.1]; DAVELO1EN1_LOCUS16148 [CAN4756311.1]; DAVELO1EN1_LOCUS9519 [CAN4749682.1]; DAVELO1EN1_LOCUS3347 [CAN4743510.1]; DAVELO1EN1_LOCUS19277 [CAN4759626.1]; DAVELO1EN1_LOCUS29704 [CAN4770863.1]; DAVELO1EN1_LOCUS21187 [CAN4761783.1]; DAVELO1EN1_LOCUS301 [CAN4740464.1]; DAVELO1EN1_LOCUS6312 [CAN4746475.1]; DAVELO1EN1_LOCUS15156 [CAN4755319.1]; DAVELO1EN1_LOCUS14247 [CAN4754410.1]; DAVELO1EN1_LOCUS5898 [CAN4746061.1]; DAVELO1EN1_LOCUS14566 [CAN4754729.1]; DAVELO1EN1_LOCUS23121 [CAN4764008.1]; DAVELO1EN1_LOCUS14366 [CAN4754529.1]; DAVELO1EN1_LOCUS28910 [CAN4770069.1]; DAVELO1EN1_LOCUS26661 (fragment) [CAN4767820.1]; DAVELO1EN1_LOCUS12098 [CAN4752261.1]; DAVELO1EN1_LOCUS27005 [CAN4768164.1]; DAVELO1EN1_LOCUS4218 [CAN4744381.1]; DAVELO1EN1_LOCUS29906 [CAN4771065.1]; DAVELO1EN1_LOCUS9041 (fragment) [CAN4749204.1]; DAVELO1EN1_LOCUS18021 [CAN4758209.1]; DAVELO1EN1_LOCUS6300 [CAN4746463.1]; DAVELO1EN1_LOCUS24666 [CAN4765825.1]; DAVELO1EN1_LOCUS10204 [CAN4750367.1]; DAVELO1EN1_LOCUS17269 (fragment) [CAN4757451.1]; DAVELO1EN1_LOCUS10602 [CAN4750765.1]; DAVELO1EN1_LOCUS5343 (fragment) [CAN4745506.1]; DAVELO1EN1_LOCUS19876 (fragment) [CAN4760295.1]; DAVELO1EN1_LOCUS1098 (fragment) [CAN4741261.1]; DAVELO1EN1_LOCUS10203 [CAN4750366.1]; DAVELO1EN1_LOCUS25546 [CAN4766705.1]; DAVELO1EN1_LOCUS28067 [CAN4769226.1]; DAVELO1EN1_LOCUS24323 [CAN4765419.1]; DAVELO1EN1_LOCUS18780 [CAN4759093.1]
GT32 (1): DAVELO1EN1_LOCUS15987 [CAN4756150.1]
GT33 (1): DAVELO1EN1_LOCUS8452 [CAN4748615.1]
GT34 (6): DAVELO1EN1_LOCUS8360 (fragment) [CAN4748523.1]; DAVELO1EN1_LOCUS7480 [CAN4747643.1]; DAVELO1EN1_LOCUS9202 [CAN4749365.1]; DAVELO1EN1_LOCUS12692 [CAN4752855.1]; DAVELO1EN1_LOCUS21662 [CAN4762401.1]; DAVELO1EN1_LOCUS13603 [CAN4753766.1]
GT35 (5): DAVELO1EN1_LOCUS21825 [CAN4762564.1]; DAVELO1EN1_LOCUS5563 (fragment) [CAN4745726.1]; DAVELO1EN1_LOCUS23393 [CAN4764438.1]; DAVELO1EN1_LOCUS22050 [CAN4762789.1]; DAVELO1EN1_LOCUS5560 [CAN4745723.1]
GT37 (1): DAVELO1EN1_LOCUS4228 [CAN4744391.1]
GT41 (3): DAVELO1EN1_LOCUS14231 [CAN4754394.1]; DAVELO1EN1_LOCUS9838 [CAN4750001.1]; DAVELO1EN1_LOCUS21180 [CAN4761769.1]
GT43 (7): DAVELO1EN1_LOCUS796 [CAN4740959.1]; DAVELO1EN1_LOCUS18155 [CAN4758346.1]; DAVELO1EN1_LOCUS20719 (fragment) [CAN4761290.1]; DAVELO1EN1_LOCUS7515 [CAN4747678.1]; DAVELO1EN1_LOCUS21699 [CAN4762438.1]; DAVELO1EN1_LOCUS30068 (fragment) [CAN4771227.1]; DAVELO1EN1_LOCUS20718 (fragment) [CAN4761289.1]
GT47 (55): DAVELO1EN1_LOCUS23425 [CAN4764470.1]; DAVELO1EN1_LOCUS14652 [CAN4754815.1]; DAVELO1EN1_LOCUS27309 (fragment) [CAN4768468.1]; DAVELO1EN1_LOCUS4973 [CAN4745136.1]; DAVELO1EN1_LOCUS6077 [CAN4746240.1]; DAVELO1EN1_LOCUS16825 [CAN4756999.1]; DAVELO1EN1_LOCUS948 [CAN4741111.1]; DAVELO1EN1_LOCUS5278 [CAN4745441.1]; DAVELO1EN1_LOCUS2371 [CAN4742534.1]; DAVELO1EN1_LOCUS9628 [CAN4749791.1]; DAVELO1EN1_LOCUS5466 [CAN4745629.1]; DAVELO1EN1_LOCUS14933 [CAN4755096.1]; DAVELO1EN1_LOCUS5377 [CAN4745540.1]; DAVELO1EN1_LOCUS5525 [CAN4745688.1]; DAVELO1EN1_LOCUS467 [CAN4740630.1]; DAVELO1EN1_LOCUS14061 [CAN4754224.1]; DAVELO1EN1_LOCUS13948 [CAN4754111.1]; DAVELO1EN1_LOCUS16384 [CAN4756552.1]; DAVELO1EN1_LOCUS16490 [CAN4756660.1]; DAVELO1EN1_LOCUS9523 (fragment) [CAN4749686.1]; DAVELO1EN1_LOCUS18313 [CAN4758507.1]; DAVELO1EN1_LOCUS21812 [CAN4762551.1]; DAVELO1EN1_LOCUS16489 [CAN4756659.1]; DAVELO1EN1_LOCUS11819 [CAN4751982.1]; DAVELO1EN1_LOCUS15014 (fragment) [CAN4755177.1]; DAVELO1EN1_LOCUS1999 [CAN4742162.1]; DAVELO1EN1_LOCUS10296 [CAN4750459.1]; DAVELO1EN1_LOCUS654 [CAN4740817.1]; DAVELO1EN1_LOCUS9443 [CAN4749606.1]; DAVELO1EN1_LOCUS19493 [CAN4759842.1]; DAVELO1EN1_LOCUS12331 [CAN4752494.1]; DAVELO1EN1_LOCUS13297 [CAN4753460.1]; DAVELO1EN1_LOCUS6239 [CAN4746402.1]; DAVELO1EN1_LOCUS1712 [CAN4741875.1]; DAVELO1EN1_LOCUS11052 [CAN4751215.1]; DAVELO1EN1_LOCUS5529 [CAN4745692.1]; DAVELO1EN1_LOCUS27385 [CAN4768544.1]; DAVELO1EN1_LOCUS6552 [CAN4746715.1]; DAVELO1EN1_LOCUS27318 [CAN4768477.1]; DAVELO1EN1_LOCUS9547 [CAN4749710.1]; DAVELO1EN1_LOCUS23616 [CAN4764661.1]; DAVELO1EN1_LOCUS15016 [CAN4755179.1]; DAVELO1EN1_LOCUS23986 [CAN4765073.1]; DAVELO1EN1_LOCUS27655 [CAN4768814.1]; DAVELO1EN1_LOCUS16778 (fragment) [CAN4756951.1]; DAVELO1EN1_LOCUS24646 [CAN4765796.1]; DAVELO1EN1_LOCUS15945 (fragment) [CAN4756108.1]; DAVELO1EN1_LOCUS17413 [CAN4757596.1]; DAVELO1EN1_LOCUS4240 [CAN4744403.1]; DAVELO1EN1_LOCUS16776 [CAN4756949.1]; DAVELO1EN1_LOCUS17916 [CAN4758104.1]; DAVELO1EN1_LOCUS7503 (fragment) [CAN4747666.1]; DAVELO1EN1_LOCUS26199 (fragment) [CAN4767358.1]; DAVELO1EN1_LOCUS3515 [CAN4743678.1]; DAVELO1EN1_LOCUS18198 [CAN4758390.1]
GT47+GT47 (2): DAVELO1EN1_LOCUS19432 (fragment) [CAN4759781.1]; DAVELO1EN1_LOCUS21690 (fragment) [CAN4762429.1]
GT48 (16): DAVELO1EN1_LOCUS27074 (fragment) [CAN4768233.1]; DAVELO1EN1_LOCUS25751 [CAN4766910.1]; DAVELO1EN1_LOCUS26793 [CAN4767952.1]; DAVELO1EN1_LOCUS17124 (fragment) [CAN4757303.1]; DAVELO1EN1_LOCUS5953 [CAN4746116.1]; DAVELO1EN1_LOCUS23574 [CAN4764619.1]; DAVELO1EN1_LOCUS1936 [CAN4742099.1]; DAVELO1EN1_LOCUS5309 [CAN4745472.1]; DAVELO1EN1_LOCUS4163 [CAN4744326.1]; DAVELO1EN1_LOCUS18943 [CAN4759292.1]; DAVELO1EN1_LOCUS2571 [CAN4742734.1]; DAVELO1EN1_LOCUS15783 [CAN4755946.1]; DAVELO1EN1_LOCUS1066 [CAN4741229.1]; DAVELO1EN1_LOCUS25350 [CAN4766509.1]; DAVELO1EN1_LOCUS16230 (fragment) [CAN4756395.1]; DAVELO1EN1_LOCUS16744 [CAN4756917.1]
GT50 (1): DAVELO1EN1_LOCUS11156 [CAN4751319.1]
GT57 (4): DAVELO1EN1_LOCUS15688 (fragment) [CAN4755851.1]; DAVELO1EN1_LOCUS8009 [CAN4748172.1]; DAVELO1EN1_LOCUS16397 (fragment) [CAN4756565.1]; DAVELO1EN1_LOCUS2488 [CAN4742651.1]
GT58 (2): DAVELO1EN1_LOCUS23501 [CAN4764546.1]; DAVELO1EN1_LOCUS5127 [CAN4745290.1]
GT59 (1): DAVELO1EN1_LOCUS248 [CAN4740411.1]
GT61 (8): DAVELO1EN1_LOCUS24588 [CAN4765684.1]; DAVELO1EN1_LOCUS4168 [CAN4744331.1]; DAVELO1EN1_LOCUS3445 [CAN4743608.1]; DAVELO1EN1_LOCUS1331 [CAN4741494.1]; DAVELO1EN1_LOCUS21926 [CAN4762665.1]; DAVELO1EN1_LOCUS16649 [CAN4756821.1]; DAVELO1EN1_LOCUS16638 [CAN4756810.1]; DAVELO1EN1_LOCUS29326 [CAN4770485.1]
GT64 (2): DAVELO1EN1_LOCUS26508 [CAN4767667.1]; DAVELO1EN1_LOCUS13620 [CAN4753783.1]
GT66 (5): DAVELO1EN1_LOCUS9670 [CAN4749833.1]; DAVELO1EN1_LOCUS17958 [CAN4758146.1]; DAVELO1EN1_LOCUS10779 [CAN4750942.1]; DAVELO1EN1_LOCUS12271 [CAN4752434.1]; DAVELO1EN1_LOCUS8868 (fragment) [CAN4749031.1]
GT75 (16): DAVELO1EN1_LOCUS22125 [CAN4762864.1]; DAVELO1EN1_LOCUS21523 [CAN4762205.1]; DAVELO1EN1_LOCUS3184 [CAN4743347.1]; DAVELO1EN1_LOCUS26065 (fragment) [CAN4767224.1]; DAVELO1EN1_LOCUS1325 [CAN4741488.1]; DAVELO1EN1_LOCUS29197 [CAN4770356.1]; DAVELO1EN1_LOCUS13474 [CAN4753637.1]; DAVELO1EN1_LOCUS15470 [CAN4755633.1]; DAVELO1EN1_LOCUS15286 [CAN4755449.1]; DAVELO1EN1_LOCUS16398 [CAN4756566.1]; DAVELO1EN1_LOCUS1988 [CAN4742151.1]; DAVELO1EN1_LOCUS3005 [CAN4743168.1]; DAVELO1EN1_LOCUS19307 [CAN4759656.1]; DAVELO1EN1_LOCUS15045 [CAN4755208.1]; DAVELO1EN1_LOCUS29139 [CAN4770298.1]; DAVELO1EN1_LOCUS29194 [CAN4770353.1]
GT76 (1): DAVELO1EN1_LOCUS4169 [CAN4744332.1]
GT77 (16): DAVELO1EN1_LOCUS14004 [CAN4754167.1]; DAVELO1EN1_LOCUS17834 [CAN4758021.1]; DAVELO1EN1_LOCUS17574 [CAN4757758.1]; DAVELO1EN1_LOCUS28457 (fragment) [CAN4769616.1]; DAVELO1EN1_LOCUS165 [CAN4740328.1]; DAVELO1EN1_LOCUS7765 [CAN4747928.1]; DAVELO1EN1_LOCUS19656 [CAN4760075.1]; DAVELO1EN1_LOCUS21963 [CAN4762702.1]; DAVELO1EN1_LOCUS6616 (fragment) [CAN4746779.1]; DAVELO1EN1_LOCUS6264 [CAN4746427.1]; DAVELO1EN1_LOCUS4873 [CAN4745036.1]; DAVELO1EN1_LOCUS6617 [CAN4746780.1]; DAVELO1EN1_LOCUS19397 [CAN4759746.1]; DAVELO1EN1_LOCUS16614 [CAN4756786.1]; DAVELO1EN1_LOCUS28427 [CAN4769586.1]; DAVELO1EN1_LOCUS419 [CAN4740582.1]
GT90+GT90+GTnc (1): DAVELO1EN1_LOCUS27178 [CAN4768337.1]
GT95 (7): DAVELO1EN1_LOCUS10993 [CAN4751156.1]; DAVELO1EN1_LOCUS12465 [CAN4752628.1]; DAVELO1EN1_LOCUS19414 (fragment) [CAN4759763.1]; DAVELO1EN1_LOCUS14579 [CAN4754742.1]; DAVELO1EN1_LOCUS28896 (fragment) [CAN4770055.1]; DAVELO1EN1_LOCUS20166 [CAN4760674.1]; DAVELO1EN1_LOCUS10223 [CAN4750386.1]
GT96+GT96 (2): DAVELO1EN1_LOCUS22426 [CAN4763313.1]; DAVELO1EN1_LOCUS21616 [CAN4762355.1]
GT106 (55): DAVELO1EN1_LOCUS6890 [CAN4747053.1]; DAVELO1EN1_LOCUS16848 [CAN4757022.1]; DAVELO1EN1_LOCUS19070 [CAN4759419.1]; DAVELO1EN1_LOCUS20914 [CAN4761493.1]; DAVELO1EN1_LOCUS19437 [CAN4759786.1]; DAVELO1EN1_LOCUS22074 (fragment) [CAN4762813.1]; DAVELO1EN1_LOCUS26201 [CAN4767360.1]; DAVELO1EN1_LOCUS16528 [CAN4756699.1]; DAVELO1EN1_LOCUS13995 [CAN4754158.1]; DAVELO1EN1_LOCUS17201 [CAN4757382.1]; DAVELO1EN1_LOCUS11919 [CAN4752082.1]; DAVELO1EN1_LOCUS16262 [CAN4756427.1]; DAVELO1EN1_LOCUS21792 (fragment) [CAN4762531.1]; DAVELO1EN1_LOCUS3391 [CAN4743554.1]; DAVELO1EN1_LOCUS29869 [CAN4771028.1]; DAVELO1EN1_LOCUS5660 [CAN4745823.1]; DAVELO1EN1_LOCUS1579 [CAN4741742.1]; DAVELO1EN1_LOCUS13864 [CAN4754027.1]; DAVELO1EN1_LOCUS7592 [CAN4747755.1]; DAVELO1EN1_LOCUS3081 [CAN4743244.1]; DAVELO1EN1_LOCUS15375 [CAN4755538.1]; DAVELO1EN1_LOCUS12016 [CAN4752179.1]; DAVELO1EN1_LOCUS5952 [CAN4746115.1]; DAVELO1EN1_LOCUS7594 [CAN4747757.1]; DAVELO1EN1_LOCUS190 [CAN4740353.1]; DAVELO1EN1_LOCUS29180 [CAN4770339.1]; DAVELO1EN1_LOCUS14842 (fragment) [CAN4755005.1]; DAVELO1EN1_LOCUS17594 [CAN4757778.1]; DAVELO1EN1_LOCUS4735 [CAN4744898.1]; DAVELO1EN1_LOCUS24154 [CAN4765250.1]; DAVELO1EN1_LOCUS27072 [CAN4768231.1]; DAVELO1EN1_LOCUS9749 (fragment) [CAN4749912.1]; DAVELO1EN1_LOCUS24244 [CAN4765340.1]; DAVELO1EN1_LOCUS13334 [CAN4753497.1]; DAVELO1EN1_LOCUS21795 [CAN4762534.1]; DAVELO1EN1_LOCUS2188 [CAN4742351.1]; DAVELO1EN1_LOCUS20859 [CAN4761438.1]; DAVELO1EN1_LOCUS14841 [CAN4755004.1]; DAVELO1EN1_LOCUS9448 [CAN4749611.1]; DAVELO1EN1_LOCUS1063 [CAN4741226.1]; DAVELO1EN1_LOCUS24661 [CAN4765820.1]; DAVELO1EN1_LOCUS20382 [CAN4760890.1]; DAVELO1EN1_LOCUS20750 [CAN4761321.1]; DAVELO1EN1_LOCUS19163 (fragment) [CAN4759512.1]; DAVELO1EN1_LOCUS25868 [CAN4767027.1]; DAVELO1EN1_LOCUS30046 [CAN4771205.1]; DAVELO1EN1_LOCUS7858 [CAN4748021.1]; DAVELO1EN1_LOCUS19164 (fragment) [CAN4759513.1]; DAVELO1EN1_LOCUS17724 [CAN4757909.1]; DAVELO1EN1_LOCUS557 [CAN4740720.1]; DAVELO1EN1_LOCUS10028 [CAN4750191.1]; DAVELO1EN1_LOCUS11871 (fragment) [CAN4752034.1]; DAVELO1EN1_LOCUS2101 [CAN4742264.1]; DAVELO1EN1_LOCUS15122 [CAN4755285.1]; DAVELO1EN1_LOCUS4208 [CAN4744371.1]